Organism: Lolium perenne
Source: MapMan bin assignment (PLAZA 5.0)

Ribose-phosphate diphosphokinase (2):
V3.Lp_chr3_0G16400 V3.Lp_chr6_0G14518

ATP phosphoribosyl transferase (1):
V3.Lp_chr4_0G27014

Phosphoribosyl-formimino-AICAR-phosphate isomerase (1):
V3.Lp_chr1_0G12918

Imidazoleglycerol-phosphate synthase (1):
V3.Lp_chr4_0G22970

Imidazoleglycerol-phosphate dehydratase (2):
V3.Lp_chr2_0G21198, V3.Lp_chr4_0G22922

Histidinol-phosphate aminotransferase (1):
V3.Lp_chr6_0G14326

Histidinol-phosphate phosphatase (1):
V3.Lp_chr3_0G10200

Histidinol dehydrogenase (1):
V3.Lp_chr2_0G15230

MapMan bin: Amino acid metabolism > biosynthesis > glutamate family > histidine
Identifier: 4.1.1.2
Parent bin: Amino acid metabolism > biosynthesis > glutamate family
Child terms with annotated genes: Amino acid metabolism > biosynthesis > glutamate family > histidine > ribose-phosphate diphosphokinase (2); Amino acid metabolism > biosynthesis > glutamate family > histidine > ATP phosphoribosyl transferase (1); Amino acid metabolism > biosynthesis > glutamate family > histidine > phosphoribosyl-formimino-AICAR-phosphate isomerase (1); Amino acid metabolism > biosynthesis > glutamate family > histidine > imidazoleglycerol-phosphate synthase (1); Amino acid metabolism > biosynthesis > glutamate family > histidine > imidazoleglycerol-phosphate dehydratase (2); Amino acid metabolism > biosynthesis > glutamate family > histidine > histidinol-phosphate aminotransferase (1); Amino acid metabolism > biosynthesis > glutamate family > histidine > histidinol-phosphate phosphatase (1); Amino acid metabolism > biosynthesis > glutamate family > histidine > histidinol dehydrogenase (1)
